Pathway: Colorectal cancer - Neogale vison (American mink)
KEGG pathway nvs05210
Organism: Neogale vison (American mink) (Eukaryotes > Animals > Mammals > Carnivora)
Projected from a reference pathway through KEGG orthologs, so not all of it need apply to this organism.
Class: Human Diseases > Cancer: specific types

Interactions and regulation (reference wiring, genes placed by orthology)
Key: -> activation, -| inhibition, => induced expression, =| repressed expression, --- binding, -+- dissociation, ..> indirect effect, -/- lost interaction, ... state change.
GSK3B -/- CTNNB1
CTNNB1 -> TCF7 group (TCF7, TCF7L1, TCF7L2, LEF1)
TCF7 group => BIRC5; MYC; CCND1
KRAS -> PIK3CD group (PIK3CD, PIK3CA, PIK3CB, PIK3R3, PIK3R2, PIK3R1); BRAF/RAF1/ARAF; RALGDS
PIK3CD group -> AKT1/AKT2/AKT3
AKT1/AKT2/AKT3 phosphorylates GSK3B, BAD and CASP9
BRAF/RAF1/ARAF phosphorylates MAP2K1/MAP2K2
MAP2K1/MAP2K2 phosphorylates MAPK3/MAPK1
MAPK3/MAPK1 phosphorylates JUN, FOS and MYC
MYC => CCND1
FOS => CCND1
JUN => CCND1
RALGDS -> RALA/RALB
RALA/RALB -> RAC1 group (RAC1, RAC2, RAC3, RHOA)
RAC1 group -> MAPK10/MAPK8/MAPK9
the complex of TGFBR1 + TGFBR2 -/- SMAD2/SMAD3
SMAD2/SMAD3 --- SMAD4
CASP3 -> DCC
DCC -/- the complex of CASP9 + APPL1
the complex of CASP9 + APPL1 -/- CASP3
BAX -| BCL2
EGF -> EGFR
EGFR -> GRB2
EGFR -> PIK3CD group (indirect effect)
GRB2 -> SOS2/SOS1
SOS2/SOS1 -> HRAS group (HRAS, KRAS, NRAS, 122899136 [NRAS])
HRAS group -> BRAF/RAF1/ARAF
BRAF/RAF1/ARAF -> MAP2K1/MAP2K2 (phosphorylation)
MAP2K1/MAP2K2 -> MAPK3/MAPK1 (phosphorylation)
PIK3CD group -> Phosphatidylinositol-3,4,5-trisphosphate
Phosphatidylinositol-3,4,5-trisphosphate -> AKT1/AKT2/AKT3
AKT1/AKT2/AKT3 -> MTOR
MTOR -> RPS6KB1/RPS6KB2
PMAIP1 -| BCL2
BCL2L11 -| BCL2
BAD -| BCL2
BBC3 -| BCL2
TP53 -/- CDKN1A; GADD45A/GADD45B/GADD45G; BAX; BAK1; DDB2; POLK
TGFA -> EGFR
EREG -> EGFR
AREG -> EGFR

Genes
PIK3CD (122899425): phosphatidylinositol 4,5-bisphosphate 3-kinase catalytic subunit delta isoform isoform X1 [K00922; EC 2.7.1.153]
PIK3CA (122908712): phosphatidylinositol 4,5-bisphosphate 3-kinase catalytic subunit alpha isoform [K00922; EC 2.7.1.153]
PIK3CB (122908899): phosphatidylinositol 4,5-bisphosphate 3-kinase catalytic subunit beta isoform [K00922; EC 2.7.1.153]
APC2 (122909947): adenomatous polyposis coli protein 2 isoform X1 [K02085]
APC (122916772): adenomatous polyposis coli protein isoform X1 [K02085]
CTNNB1 (122908975): catenin beta-1 [K02105]
AXIN1 (122896100): axin 1 [K02157]
BAD (122913061): bcl2-associated agonist of cell death [K02158]
BAX (122911843): apoptosis regulator BAX [K02159]
BCL2 (122902835): apoptosis regulator Bcl-2 isoform X1 [K02161]
CASP3 (122889990): caspase-3 [K02187; EC 3.4.22.56]
TCF7 (122891699): transcription factor 7 isoform X1 [K02620]
PIK3R3 (122899916): phosphatidylinositol 3-kinase regulatory subunit gamma [K02649]
PIK3R2 (122909588): phosphatidylinositol 3-kinase regulatory subunit beta [K02649]
PIK3R1 (122918946): phosphatidylinositol 3-kinase regulatory subunit alpha isoform X1 [K02649]
HRAS (122913220): GTPase HRas isoform X1 [K02833]
GSK3B (122908538): glycogen synthase kinase-3 beta isoform X1 [K03083; EC 2.7.11.26]
SOS2 (122894274): son of sevenless homolog 2 isoform X1 [K03099]
SOS1 (122915138): son of sevenless homolog 1 isoform X1 [K03099]
POLK (122918459): DNA polymerase kappa [K03511; EC 2.7.7.7]
EGF (122889261): pro-epidermal growth factor isoform X1 [K04357]
EGFR (122904647): epidermal growth factor receptor [K04361; EC 2.7.10.1]
GRB2 (122905991): growth factor receptor-bound protein 2 [K04364]
BRAF (122905138): serine/threonine-protein kinase B-raf isoform X1 [K04365; EC 2.7.11.1]
RAF1 (122909192): RAF proto-oncogene serine/threonine-protein kinase isoform X1 [K04366; EC 2.7.11.1]
MAP2K1 (122892965): dual specificity mitogen-activated protein kinase kinase 1 [K04368; EC 2.7.12.2]
MAP2K2 (122909871): dual specificity mitogen-activated protein kinase kinase 2 [K04369; EC 2.7.12.2]
MAPK3 (122895342): mitogen-activated protein kinase 3 [K04371; EC 2.7.11.24]
MAPK1 (122903200): mitogen-activated protein kinase 1 [K04371; EC 2.7.11.24]
MYC (122904298): myc proto-oncogene protein [K04377]
FOS (122893478): proto-oncogene c-Fos [K04379]
AXIN2 (122906060): axin-2 isoform X1 [K04385]
TGFBR2 (122909050): TGF-beta receptor type-2 isoform X1 [K04388; EC 2.7.11.30]
RAC1 (122895963): ras-related C3 botulinum toxin substrate 1 isoform X1 [K04392]
CASP9 (122899479): caspase-9 isoform X1 [K04399; EC 3.4.22.62]
GADD45A (122900071): growth arrest and DNA damage-inducible protein GADD45 alpha [K04402]
GADD45B (122909911): growth arrest and DNA damage-inducible protein GADD45 beta [K04402]
GADD45G (122916992): growth arrest and DNA damage-inducible protein GADD45 gamma [K04402]
MAPK10 (122889452): mitogen-activated protein kinase 10 isoform X1 [K04440; EC 2.7.11.24]
MAPK8 (122900866): mitogen-activated protein kinase 8 isoform X1 [K04440; EC 2.7.11.24]
MAPK9 (122915651): mitogen-activated protein kinase 9 isoform X1 [K04440; EC 2.7.11.24]
JUN (122900023): transcription factor AP-1 [K04448]
TP53 (122906719): cellular tumor antigen p53 [K04451]
AKT1 (122894172): RAC-alpha serine/threonine-protein kinase [K04456; EC 2.7.11.1]
AKT2 (122912036): RAC-beta serine/threonine-protein kinase isoform X1 [K04456; EC 2.7.11.1]
AKT3 (122918524): RAC-gamma serine/threonine-protein kinase isoform X1 [K04456; EC 2.7.11.1]
TCF7L1 (122915045): transcription factor 7-like 1 isoform X1 [K04490]
TCF7L2 (122901120): transcription factor 7-like 2 isoform X1 [K04491]
LEF1 (122889282): lymphoid enhancer-binding factor 1 isoform X1 [K04492]
SMAD2 (122902898): mothers against decapentaplegic homolog 2 isoform X1 [K04500]
SMAD4 (122902875): mothers against decapentaplegic homolog 4 isoform X1 [K04501]
CCND1 (122913270): G1/S-specific cyclin-D1 [K04503]
RHOA (122909429): transforming protein RhoA [K04513]
TGFBR1 (122917415): TGF-beta receptor type-1 isoform X1 [K04674; EC 2.7.11.30]
RPS6KB1 (122906505): ribosomal protein S6 kinase beta-1 isoform X1 [K04688; EC 2.7.11.1]
RPS6KB2 (122913186): ribosomal protein S6 kinase beta-2 isoform X1 [K04688; EC 2.7.11.1]
CDKN1A (122907321): cyclin-dependent kinase inhibitor 1 [K06625]
DCC (122902870): netrin receptor DCC [K06765]
MTOR (122899446): serine/threonine-protein kinase mTOR [K07203; EC 2.7.11.1]
KRAS (122892446): GTPase KRas isoform X1 [K07827]
122899136: LOW QUALITY PROTEIN: GTPase NRas-like [K07828]
NRAS (122900359): GTPase NRas [K07828]
RALA (122904631): ras-related protein Ral-A [K07834]
RALB (122902741): ras-related protein Ral-B [K07835]
RAC2 (122891553): ras-related C3 botulinum toxin substrate 2 isoform X1 [K07860]
RAC3 (122905874): ras-related C3 botulinum toxin substrate 3 isoform X1 [K07861]
BIRC5 (122905937): baculoviral IAP repeat-containing protein 5 [K08731]
RALGDS (122917134): ral guanine nucleotide dissociation stimulator [K08732]
APPL1 (122909321): DCC-interacting protein 13-alpha isoform X1 [K08733]
MLH1 (122909088): DNA mismatch repair protein MLH1 [K08734]
MSH2 (122916459): DNA mismatch repair protein MSH2 [K08735]
MSH3 (122918073): DNA mismatch repair protein MSH3 [K08736]
MSH6 (122916461): DNA mismatch repair protein MSH6 [K08737]
122902631: cytochrome c [K08738]
122902991: cytochrome c [K08738]
122904917: cytochrome c [K08738]
TGFA (122915444): protransforming growth factor alpha [K08774]
ARAF (122897579): serine/threonine-protein kinase A-Raf isoform X1 [K08845; EC 2.7.11.1]
AREG (122889423): amphiregulin [K09782]
EREG (122890516): proepiregulin [K09784]
PMAIP1 (122902845): phorbol-12-myristate-13-acetate-induced protein 1 [K10131]
BBC3 (122911902): bcl-2-binding component 3 [K10132]
DDB2 (122912895): DNA damage-binding protein 2 [K10140]
TGFB1 (122912064): transforming growth factor beta-1 proprotein isoform X1 [K13375]
TGFB2 (122918428): transforming growth factor beta-2 proprotein isoform X1 [K13376]
TGFB3 (122893231): transforming growth factor beta-3 proprotein [K13377]
BAK1 (122910577): bcl-2 homologous antagonist/killer [K14021]
BCL2L11 (122915099): bcl-2-like protein 11 isoform X1 [K16341]
SMAD3 (122894006): mothers against decapentaplegic homolog 3 isoform X1 [K23605]
